Chorismate biosynthesis in Cryobacterium fucosi

Class: Metabolic intermediate biosynthesis. Proteins placed by automatic annotation (unreviewed entries).

Sub-pathway: chorismate from D-erythrose 4-phosphate and phosphoenolpyruvate
Step 1 of 7: 3-deoxy-7-phosphoheptulonate synthase (EC 2.5.1.54). Genes: E3T48_07945 (A0A4R9B8V2)
  D-erythrose 4-phosphate + phosphoenolpyruvate + H2O = 7-phospho-2-dehydro-3-deoxy-D-arabino-heptonate + phosphate [RHEA:14717]
Step 2 of 7: 3-dehydroquinate synthase (EC 4.2.3.4). Genes: aroB (E3T48_14665, A0A4R9AZ34)
  7-phospho-2-dehydro-3-deoxy-D-arabino-heptonate = 3-dehydroquinate + phosphate [RHEA:21968]
Step 3 of 7: 3-dehydroquinate dehydratase (EC 4.2.1.10). Genes: aroQ (E3T48_14640, A0A4R9AZN4)
  3-dehydroquinate = 3-dehydroshikimate + H2O [RHEA:21096]
Step 5 of 7: shikimate kinase (EC 2.7.1.71). Genes: aroK (E3T48_14670, A0A4R9AZ43)
  shikimate + ATP = 3-phosphoshikimate + ADP + H(+) [RHEA:13121]
Step 6 of 7: 3-phosphoshikimate 1-carboxyvinyltransferase (EC 2.5.1.19). Genes: aroA (E3T48_09060, A0A4R9B7Z6)
  3-phosphoshikimate + phosphoenolpyruvate = 5-O-(1-carboxyvinyl)-3-phosphoshikimate + phosphate [RHEA:21256]
Step 7 of 7: chorismate synthase (EC 4.2.3.5). Genes: aroC (E3T48_14675, A0A4R9AZD5)
  5-O-(1-carboxyvinyl)-3-phosphoshikimate = chorismate + phosphate [RHEA:21020]
